A KEGG organism pathway
Organism: Pseudolactococcus raffinolactis (Prokaryotes > Bacteria > Bacilli > Pseudolactococcus)
Genes are placed on KEGG's reference pathway by orthology. The organism may not use every step.

[Reaction sequence 1 (genes listed for only part of it)]
(1) D-Glucose 1-phosphate => UDP-glucose. UTP + D-Glucose 1-phosphate <=> Diphosphate + UDP-glucose (R00289, EC 2.7.7.9). Catalysed by UTP--glucose-1-phosphate uridylyltransferase: galU (CMV25_10530).
(2) UDP-glucose => Amylose. Reaction R00292. No gene is listed for this step.
(3) From the substrate of step 1: D-Glucose 1-phosphate => ADP-glucose. ATP + D-Glucose 1-phosphate <=> Diphosphate + ADP-glucose (R00948, EC 2.7.7.27). Catalysed by glucose-1-phosphate adenylyltransferase: CMV25_07495, glgD (CMV25_07500).
(4) ADP-glucose => Amylose. ADP-glucose + Amylose <=> ADP + Amylose (R02421, EC 2.4.1.21). Catalysed by starch synthase: CMV25_07505.
(5) Amylose <=> Starch (R02110, EC 2.4.1.18). Catalysed by 1,4-alpha-glucan branching enzyme: CMV25_07490.

[Reaction sequence 2]
(1) Starch => D-Glucose 1-phosphate. Starch + Orthophosphate <=> Amylose + D-Glucose 1-phosphate (R02111, EC 2.4.1.1). Catalysed by glycogen phosphorylase: CMV25_07510; 4-alpha-glucanotransferase: CMV25_03705.
(2) D-Glucose 1-phosphate <=> D-Glucose 6-phosphate (R08639, EC 5.4.2.2). Catalysed by phosphoglucomutase: CMV25_02205.

[Further reactions]
- D-Glucose => D-Glucose 6-phosphate. ATP + D-Glucose <=> ADP + D-Glucose 6-phosphate (R00299, EC 2.7.1.2). Catalysed by glucokinase: CMV25_08850.
- beta-D-Glucose 1-phosphate <=> D-Glucose 6-phosphate (R11310, EC 5.4.2.6). Catalysed by beta-phosphoglucomutase: pgmB (CMV25_11080), pgmB (CMV25_09110).
- D-Glucose 6-phosphate <=> D-Fructose 6-phosphate (R00771, EC 5.3.1.9). Catalysed by glucose-6-phosphate isomerase: CMV25_07535.
- alpha,alpha'-Trehalose 6-phosphate => D-Glucose + D-Glucose 6-phosphate. H2O + alpha,alpha'-Trehalose 6-phosphate <=> D-Glucose + D-Glucose 6-phosphate (R00837, EC 3.2.1.93). Catalysed by trehalose-6-phosphate hydrolase: treC (CMV25_08330).
- alpha,alpha-Trehalose => alpha,alpha'-Trehalose 6-phosphate. alpha,alpha-Trehalose + Protein N(pi)-phospho-L-histidine <=> alpha,alpha'-Trehalose 6-phosphate + Protein histidine (R02780, EC 2.7.1.201). Catalysed by sugar PTS system EIIA component: CMV25_08025; trehalose PTS system EIIBC or EIIBCA component: CMV25_08325.
- Cellobiose => 6-Phospho-beta-D-glucosyl-(1,4)-D-glucose. Protein N(pi)-phospho-L-histidine + Cellobiose <=> Protein histidine + 6-Phospho-beta-D-glucosyl-(1,4)-D-glucose (R11172, EC 2.7.1.205). Catalysed by cellobiose PTS system EIIA component: CMV25_01110, CMV25_01175, CMV25_04480; cellobiose PTS system EIIB component: CMV25_01115, CMV25_08795; cellobiose PTS system EIIC component: CMV25_01120, CMV25_01170, CMV25_07190, CMV25_07350, CMV25_07820, CMV25_04475.
- 6-Phospho-beta-D-glucosyl-(1,4)-D-glucose => D-Glucose 6-phosphate + D-Glucose. 6-Phospho-beta-D-glucosyl-(1,4)-D-glucose + H2O <=> D-Glucose + D-Glucose 6-phosphate (R00839, EC 3.2.1.86). Catalysed by 6-phospho-beta-glucosidase: CMV25_10790, CMV25_05855, CMV25_07195, CMV25_07355, CMV25_03790, CMV25_04460.
- Starch <=> Dextrin + Maltose (R02112, EC 3.2.1.1, 3.2.1.133). Catalysed by alpha-amylase: CMV25_10925; cyclomaltodextrinase / maltogenic alpha-amylase / neopullulanase: CMV25_09085.
- Maltose => D-Glucose. Maltose + H2O <=> 2 D-Glucose (R00028, EC 3.2.1.20). Catalysed by alpha-glucosidase: CMV25_09100.
- Maltose => D-Glucose + beta-D-Glucose 1-phosphate. Maltose + Orthophosphate <=> D-Glucose + beta-D-Glucose 1-phosphate (R01555, EC 2.4.1.8). Catalysed by maltose phosphorylase: CMV25_11075, CMV25_09105.
- Maltose => Maltose 6'-phosphate. Protein N(pi)-phospho-L-histidine + Maltose <=> Protein histidine + Maltose 6'-phosphate (R04111, EC 2.7.1.208). Catalysed by sugar PTS system EIIA component: CMV25_08025; maltose/glucose PTS system EIICB component: CMV25_08015; maltose PTS system EIICB or EIICBA component: CMV25_11085.
- Maltose 6'-phosphate => Maltose. Maltose 6'-phosphate + H2O <=> Maltose + Orthophosphate (R10486, EC 3.1.3.90). Catalysed by maltose 6'-phosphate phosphatase: CMV25_11090.
- Maltose => D-Glucose + Amylose. Amylose + n D-Glucose <=> n Maltose (R05196, EC 2.4.1.25). Catalysed by 4-alpha-glucanotransferase: CMV25_03705.
- Dextrin => D-Glucose. Dextrin + H2O <=> D-Glucose + Dextrin (R01791, EC 3.2.1.10). Catalysed by oligo-1,6-glucosidase: CMV25_06580.
- Cyclomaltodextrin => Maltodextrin. Cyclomaltodextrin + H2O <=> Maltodextrin (R03122, EC 3.2.1.54). Catalysed by cyclomaltodextrinase / maltogenic alpha-amylase / neopullulanase: CMV25_09085.
- Maltodextrin => Maltose. Maltodextrin + H2O <=> Maltose (R11262, EC 3.2.1.1, 3.2.1.133). Catalysed by alpha-amylase: CMV25_10925; cyclomaltodextrinase / maltogenic alpha-amylase / neopullulanase: CMV25_09085.
- Sucrose => D-Glucose + D-Fructose. Sucrose + H2O <=> D-Fructose + D-Glucose (R00801, EC 3.2.1.10, 3.2.1.20, 3.2.1.26). Catalysed by oligo-1,6-glucosidase: CMV25_06580; alpha-glucosidase: CMV25_09100; beta-fructofuranosidase: CMV25_00260, CMV25_11155.
- D-Fructose => D-Fructose 6-phosphate. ATP + D-Fructose <=> ADP + D-Fructose 6-phosphate (R00760, EC 2.7.1.4). Catalysed by fructokinase: CMV25_00250, CMV25_11165.
- Sucrose <=> D-Fructose + D-Glucose 1-phosphate. Sucrose + Orthophosphate <=> D-Fructose + D-Glucose 1-phosphate (R00803, EC 2.4.1.7). Catalysed by sucrose phosphorylase: gtfA (CMV25_10585).
- Sucrose => Sucrose 6-phosphate. Sucrose + Protein N(pi)-phospho-L-histidine <=> Sucrose 6-phosphate + Protein histidine (R00811, EC 2.7.1.211). Catalysed by sucrose PTS system EIIBCA or EIIBC component: CMV25_09410, CMV25_00255.
- Sucrose 6-phosphate => D-Fructose + D-Glucose 6-phosphate. Sucrose 6-phosphate + H2O <=> D-Fructose + D-Glucose 6-phosphate (R03921, EC 3.2.1.26). Catalysed by beta-fructofuranosidase: CMV25_00260, CMV25_11155.
- Isomaltose => D-Glucose. Isomaltose + H2O <=> alpha-D-Glucose + D-Glucose (R01718, EC 3.2.1.10). Catalysed by oligo-1,6-glucosidase: CMV25_06580.

Name of this pathway: Starch and sucrose metabolism - Pseudolactococcus raffinolactis
KEGG pathway lrn00500
Class: Metabolism > Carbohydrate metabolism

[Modules complete in this genome]
- Glycogen biosynthesis, glucose-1P => glycogen/starch (M00854)
